Oxidative phosphorylation in Penicillium expansum

Class: Energy metabolism. Proteins placed by automatic annotation (unreviewed entries).

Other members. Genes: PEX2_057620 (A0A0A2IX40), PEX2_019720 (A0A0A2JS84), PEX2_098240 (A0A0A2JX34)
